Cobalamine/B12 biosynthesis in Mariluticola halotolerans LMO-2

Genome GCF_021611515.1 (Alphaproteobacteria); 21 of 24 orthologous groups present.

- CysG, Uroporphyrinogen-III C-methyltransferase (COG0007; EC 2.1.1.107): L1P08_RS05540 (WP_303619005.1, 466 aa), L1P08_RS09290 (WP_303616746.1, 281 aa), L1P08_RS15630 (WP_303617916.1, 472 aa)
  uroporphyrinogen III + 2 S-adenosyl-L-methionine = precorrin-2 + 2 S-adenosyl-L-homocysteine + H(+)
- CobF, Precorrin-2 methylase (COG2243; EC 2.1.1.130): L1P08_RS09315 (WP_303616751.1, 234 aa)
  precorrin-2 + S-adenosyl-L-methionine = precorrin-3A + S-adenosyl-L-homocysteine + H(+)
- CobJ, Precorrin-3B methylase (COG1010; EC 2.1.1.131): L1P08_RS09310 (WP_303616750.1, 588 aa)
  precorrin-3B + S-adenosyl-L-methionine = precorrin-4 + S-adenosyl-L-homocysteine + 3 H(+)
- CobM, Precorrin-4 methylase (COG2875; EC 2.1.1.133;EC 2.1.1.271): L1P08_RS09305 (WP_303616749.1, 262 aa)
  precorrin-4 + S-adenosyl-L-methionine = precorrin-5 + S-adenosyl-L-homocysteine; Co-precorrin-4 + S-adenosyl-L-methionine = Co-precorrin-5A + S-adenosyl-L-homocysteine + H(+)
- CobK, Precorrin-6x reductase (COG2099; EC 1.3.1.54): L1P08_RS09300 (WP_303616748.1, 243 aa)
  precorrin-6B + NADP(+) = precorrin-6A + NADPH + 2 H(+)
- CobL, Precorrin-6B methylase 1 (COG2241; EC 2.1.1.132): L1P08_RS09320 (WP_303616752.1, 402 aa)
  precorrin-6B + 2 S-adenosyl-L-methionine = precorrin-8X + 2 S-adenosyl-L-homocysteine + CO2 + 3 H(+)
- CobL, Precorrin-6B methylase 2 (COG2242; EC 2.1.1.132): L1P08_RS09320 (WP_303616752.1, 402 aa)
  precorrin-6B + 2 S-adenosyl-L-methionine = precorrin-8X + 2 S-adenosyl-L-homocysteine + CO2 + 3 H(+)
- CobH, Precorrin-8X methylmutase CbiC/CobH (COG2082; EC 5.4.99.61): L1P08_RS09325 (WP_303616753.1, 208 aa)
  precorrin-8X + 3 H(+) = hydrogenobyrinate
- CobB, Cobyrinic acid a,c-diamide synthase (COG1797; EC 6.3.5.9;EC6.3.5.11): L1P08_RS09285 (WP_303619531.1, 427 aa)
  hydrogenobyrinate + 2 L-glutamine + 2 ATP + 2 H2O = hydrogenobyrinate a,c-diamide + 2 L-glutamate + 2 ADP + 2 phosphate + 2 H(+); cob(II)yrinate + 2 L-glutamine + 2 ATP + 2 H2O = cob(II)yrinate a,c diamide + 2 L-glutamate + 2 ADP + 2 phosphate + 2 H(+)
- CobN, Cobalamin biosynthesis protein CobN, Mg-chelatase (COG1429; EC 6.6.1.2): L1P08_RS09370 (WP_303616760.1, 1456 aa)
  hydrogenobyrinate a,c-diamide + Co(2+) + ATP + H2O = cob(II)yrinate a,c diamide + ADP + phosphate + 5 H(+)
- CobT2, Cobalamin biosynthesis cobaltochelatase CobT subunit (COG4547; EC 6.6.1.2): L1P08_RS12725 (WP_303617383.1, 629 aa)
  hydrogenobyrinate a,c-diamide + Co(2+) + ATP + H2O = cob(II)yrinate a,c diamide + ADP + phosphate + 5 H(+)
- BtuR, ATP:corrinoid adenosyltransferase (COG2109; EC 2.5.1.17): L1P08_RS09365 (WP_303619533.1, 202 aa)
  (1) 2 cob(II)alamin + reduced [electron-transfer flavoprotein] + 2 ATP = 2 adenosylcob(III)alamin + 2 triphosphate + oxidized [electron-transfer flavoprotein] + 3 H(+). (2) 2 cob(II)yrinate a,c diamide + reduced [electron-transfer flavoprotein] + 2 ATP = 2 adenosylcob(III)yrinate a,c-diamide + 2 triphosphate + oxidized [electron-transfer flavoprotein] + 3 H(+)
- PduO, Cob(II)alamin adenosyltransferase (COG2096; EC 2.5.1.17): L1P08_RS12495 (WP_303617341.1, 201 aa)
  (1) 2 cob(II)alamin + reduced [electron-transfer flavoprotein] + 2 ATP = 2 adenosylcob(III)alamin + 2 triphosphate + oxidized [electron-transfer flavoprotein] + 3 H(+). (2) 2 cob(II)yrinate a,c diamide + reduced [electron-transfer flavoprotein] + 2 ATP = 2 adenosylcob(III)yrinate a,c-diamide + 2 triphosphate + oxidized [electron-transfer flavoprotein] + 3 H(+)
- CobQ, Cobyric acid synthase (COG1492; EC 6.3.5.10): L1P08_RS09280 (WP_303616745.1, 493 aa)
  adenosylcob(III)yrinate a,c-diamide + 4 L-glutamine + 4 ATP + 4 H2O = adenosylcob(III)yrate + 4 L-glutamate + 4 ADP + 4 phosphate + 4 H(+)
- CbiB, Cobalamin biosynthesis protein CobD/CbiB (COG1270; EC 6.3.1.10): L1P08_RS09275 (WP_303616744.1, 318 aa)
  (1) (R)-1-aminopropan-2-yl phosphate + adenosylcob(III)yrate + ATP = adenosylcob(III)inamide phosphate + ADP + phosphate + H(+). (2) (R)-1-aminopropan-2-ol + adenosylcob(III)yrate + ATP = adenosylcob(III)inamide + ADP + phosphate + H(+)
- CobU, Adenosyl cobinamide kinase/adenosyl cobinamide phosphate guanylyltransferase (COG2087; EC 2.7.7.62;EC 2.7.1.156): L1P08_RS09265 (WP_303616742.1, 177 aa)
  adenosylcob(III)inamide phosphate + GTP + H(+) = adenosylcob(III)inamide-GDP + diphosphate; (1) adenosylcob(III)inamide + GTP = adenosylcob(III)inamide phosphate + GDP + H(+). (2) adenosylcob(III)inamide + ATP = adenosylcob(III)inamide phosphate + ADP + H(+)
- CobS, Cobalamin synthase CobS (adenosylcobinamide-GDP ribazoletransferase) (COG0368; EC 2.7.8.26): L1P08_RS02030 (WP_303618347.1, 280 aa)
  (1) alpha-ribazole + adenosylcob(III)inamide-GDP = adenosylcob(III)alamin + GMP + H(+). (2) alpha-ribazole 5'-phosphate + adenosylcob(III)inamide-GDP = adenosylcob(III)alamin 5'-phosphate + GMP + H(+)
- SirB, Sirohydrochlorin ferrochelatase (COG2138; EC 4.99.1.3): L1P08_RS09330 (WP_303616754.1, 376 aa)
  (1) Co-sirohydrochlorin + 2 H(+) = sirohydrochlorin + Co(2+). (2) Co-precorrin-2 + 3 H(+) = precorrin-2 + Co(2+)
- CbiG, Cobalt-precorrin 5A hydrolase (COG2073; EC 3.7.1.12): L1P08_RS09310 (WP_303616750.1, 588 aa)
  Co-precorrin-5A + H2O = Co-precorrin-5B + acetaldehyde + H(+)
- CbiD, Cobalt-precorrin-5B methyltransferase (COG1903; EC 2.1.1.195): L1P08_RS09295 (WP_303616747.1, 367 aa)
  Co-precorrin-5B + S-adenosyl-L-methionine = Co-precorrin-6A + S-adenosyl-L-homocysteine
- CobT, NaMN:DMB phosphoribosyltransferase (COG2038; EC 2.4.2.21): L1P08_RS02035 (WP_303618348.1, 345 aa)
  5,6-dimethylbenzimidazole + nicotinate beta-D-ribonucleotide = alpha-ribazole 5'-phosphate + nicotinate + H(+)
Not found in this genome: CobY (COG2266), CbiK (COG4822), CbiZ (COG1865)
